Lipid metabolism > lipid degradation > fatty acid degradation > core beta-oxidation > multifunctional enzyme (MFP)
Oropetium thomaeum, MapMan bin assignment (PLAZA 5.0)

Identifier: 5.7.3.2.2
Parent bin: Lipid metabolism > lipid degradation > fatty acid degradation > core beta-oxidation

Genes assigned to this bin (3):
- Ot_Chr5_g05326
- Ot_Chr3_gn33848
- Ot_Chr1_g19125
